Phosphatidylethanolamine biosynthesis in Butyricimonas faecihominis

Class: Phospholipid metabolism. Proteins placed by automatic annotation (unreviewed entries).

Sub-pathway: phosphatidylethanolamine from CDP-diacylglycerol
Step 2 of 2: phosphatidylserine decarboxylase (EC 4.1.1.65). Genes: psd (GGR14_000622, A0A7W6MXH4)
  a 1,2-diacyl-sn-glycero-3-phospho-L-serine + H(+) = a 1,2-diacyl-sn-glycero-3-phosphoethanolamine + CO2 [RHEA:20828]
